Pathway: Vitamin digestion and absorption - Caloenas nicobarica (Nicobar pigeon)
KEGG pathway cnic04977
Organism: Caloenas nicobarica (Nicobar pigeon) (Eukaryotes > Animals > Birds > other Neoaves)
Projected from a reference pathway through KEGG orthologs, so not all of it need apply to this organism.
Only part of this genome's gene assignments is listed here.
Class: Organismal Systems > Digestive system

Interactions and regulation (reference wiring, genes placed by orthology)
  CUBN binds AMN.
  Cyanocobalamin/Methylcobalamin/Cobamide coenzyme binds the complex of CBLIF/135989835 [CBLIF] + CUBN.
  CBLIF/135989835 [CBLIF] binds Cyanocobalamin/Methylcobalamin/Cobamide coenzyme.
  CBLIF/135989835 [CBLIF] dissociates from Cyanocobalamin/Methylcobalamin/Cobamide coenzyme.
  Cyanocobalamin/Methylcobalamin/Cobamide coenzyme binds MMACHC.
  TCN2 binds Cyanocobalamin/Methylcobalamin/Cobamide coenzyme.
  Retinol binds RBP2.

Genes
  LRAT (135988642): phosphatidylcholine-retinol O-acyltransferase [K00678; EC 2.3.1.135]
  BTD (135984838): biotinidase [K01435; EC 3.5.1.12]
  135994566: ATP-binding cassette, subfamily C (CFTR/MRP), member 1 [K05665; EC 7.6.2.3]
  ABCD4 (135989902): ATP-binding cassette, subfamily D (ALD), member 4 [K05678; EC 7.6.2.8]
  APOA1 (135998882): apolipoprotein A-I [K08757]
  135998896: apolipoprotein A-IV [K08760]
  SCARB1 (135995357): scavenger receptor class B, member 1 [K13885]
  135990730: pancreatic triacylglycerol lipase [K14073; EC 3.1.1.3]
  SLC5A6 (135987476): solute carrier family 5 (sodium-dependent multivitamin transporter), member 6 [K14386]
  APOB (135987282): apolipoprotein B [K14462]
  135989983: glutamate carboxypeptidase II (folate hydrolase 1) [K14592; EC 3.4.17.21]
  SLC19A1 (135990559): solute carrier family 19 (folate transporter), member 1 [K14609]
  SLC19A2 (135989534): solute carrier family 19 (thiamine transporter), member 2/3 [K14610]
  135991534: solute carrier family 19 (thiamine transporter), member 2/3 [K14610]
  135991547: solute carrier family 19 (thiamine transporter), member 2/3 [K14610]
  SLC23A1 (135993912): solute carrier family 23 (nucleobase transporter), member 1 [K14611]
  135999123: solute carrier family 23 (nucleobase transporter), member 1 [K14611]
  SLC46A1 (135995851): MFS transporter, PCFT/HCP family, solute carrier family 46 (folate transporter), member 1 [K14613]
  CBLIF (135989414): gastric intrinsic factor [K14615]
  135989835: gastric intrinsic factor [K14615]
  CUBN (135985401): cubilin [K14616]
  LMBRD1 (135987134): LMBR1 domain-containing protein 1 [K14617]
  MMACHC (136001939): cyanocobalamin reductase (cyanide-eliminating) / alkylcobalamin dealkylase [K14618; EC 1.16.1.6, 2.5.1.151]
  TCN2 (135995212): transcobalamin-2 [K14619]
  SLC52A3 (135994849): riboflavin transporter 2 [K14620]
  PLB1 (135987032): phospholipase B1, membrane-associated [K14621; EC 3.1.1.4, 3.1.1.5]
  RBP2 (135991595): retinol binding protein 2 [K14622]
  AMN (135989682): protein amnionless [K18259]
